Biosynthesis of various plant secondary metabolites - Nitrosomonas communis
KEGG pathway nco00999
Organism: Nitrosomonas communis (Prokaryotes > Bacteria > Betaproteobacteria > Nitrosomonas)
Derived from the reference map by orthology, which does not show that the pathway is active here.
Class: Metabolism > Biosynthesis of other secondary metabolites

[Reactions]
L-Methionine => S-Adenosyl-L-methionine. Orthophosphate + Diphosphate + S-Adenosyl-L-methionine <=> ATP + L-Methionine + H2O (R00177, EC 2.5.1.6). Catalysed by S-adenosylmethionine synthetase: AAW31_05735, AAW31_15230.
3-Dehydroshikimate => 3,5-Dehydroshikimate. 3-Dehydroshikimate + NADP+ <=> 3,5-Dehydroshikimate + NADPH + H+ (R12885, EC 1.1.1.25). Catalysed by shikimate dehydrogenase: aroE (AAW31_06140).
